Gut microbiome atlas model msp_1994: Purine metabolism
Organism: unclassified Prevotella (metagenomic species pangenome msp_1994)
54 reactions.
The model file names no subsystems; reactions are grouped by the subsystem or pathway that their identifiers have in BiGG, VMH, KEGG or MetaCyc, so a group may be only a fragment of its pathway.

reaction | equation | compartment | EC | gene rule | PMID
rxn00065: ATP pyrophosphate-lyase (cyclizing) | ATP → PPi + cAMP | cytosol | 4.6.1.1 | - | -
rxn00131: AMP phosphoribohydrolase | H2O + AMP ⇌ ribose-5-phosphate + Adenine | cytosol | 3.2.2.4 | - | -
rxn00139: AMP:pyrophosphate phosphoribosyltransferase | PRPP + Adenine → PPi + AMP | cytosol | 2.4.2.7, 2.4.2.8 | - | -
rxn01138: Adenosine:orthophosphate ribosyltransferase | Phosphate + H+ + Adenosine ⇌ Adenine + Ribose 1-phosphate | cytosol | 2.4.2.1 | - | -
rxn01859: Deoxyadenosine:orthophosphate ribosyltransferase | Phosphate + H+ + Deoxyadenosine ⇌ Adenine + deoxyribose-1-phosphate | cytosol | 2.4.2.1, 2.4.2.4 | - | -
rxn01446: Deoxyguanosine:orthophosphate ribosyltransferase | Phosphate + H+ + Deoxyguanosine ⇌ Guanine + deoxyribose-1-phosphate | cytosol | 2.4.2.1, 2.4.2.4 | - | -
rxn00915: GMP:pyrophosphate phosphoribosyltransferase | PRPP + Guanine → PPi + GMP | cytosol | 2.4.2.7, 2.4.2.8, 2.4.2.22 | - | -
rxn00239: ATP:(d)GMP phosphotransferase | ATP + GMP ⇌ ADP + GDP | cytosol | 2.7.4.8 | - | -
rxn00913: Guanosine 5'-monophosphate phosphohydrolase | H2O + GMP → Phosphate + H+ + Guanosine | cytosol | 3.1.3.5, 3.1.3.5 | - | -
rxn01548: guanosine:orthophosphate ribosyltransferase | Phosphate + H+ + Guanosine ⇌ Guanine + Ribose 1-phosphate | cytosol | 2.4.2.1, 2.4.2.15 | - | -
rxn01225: Guanine aminohydrolase | H2O + H+ + Guanine → NH3 + XAN | cytosol | 3.5.4.3 | - | -
rxn01544: XMP:pyrophosphate phosphoribosyltransferase | PRPP + XAN → PPi + XMP | cytosol | 2.4.2.22, 2.4.2.8 | - | -
rxn00834: IMP:NAD+ oxidoreductase | H2O + NAD + IMP ⇌ NADH + H+ + XMP | cytosol | 1.1.1.205 | - | -
rxn00916: Xanthosine-5'-phosphate:ammonia ligase (AMP-forming) | ATP + NH3 + XMP ⇌ PPi + AMP + H+ + GMP | cytosol | 6.3.4.1, 6.3.5.2 | - | -
rxn00917: Xanthosine-5'-phosphate:L-glutamine amido-ligase (AMP-forming) | H2O + ATP + L-Glutamine + XMP → PPi + AMP + L-Glutamate + H+ + GMP | cytosol | 6.3.5.2 | - | -
rxn01961: Xanthosine 5'-phosphate phosphohydrolase | H2O + XMP → Phosphate + H+ + Xanthosine | cytosol | 3.1.3.5, 3.1.3.5 | - | -
rxn01649: Xanthosine:orthophosphate ribosyltransferase | Phosphate + H+ + Xanthosine ⇌ XAN + Ribose 1-phosphate | cytosol | 2.4.2.1 | - | -
rxn01358: inosine:orthophosphate ribosyltransferase | Phosphate + H+ + Inosine ⇌ HYXN + Ribose 1-phosphate | cytosol | 2.4.2.1, 2.4.2.15 | - | -
rxn00836: IMP:pyrophosphate phosphoribosyltransferase | PRPP + HYXN → PPi + IMP | cytosol | 2.4.2.8 | - | -
rxn00831: Inosine 5'-monophosphate phosphohydrolase | H2O + IMP → Phosphate + H+ + Inosine | cytosol | 3.1.3.5, 3.1.3.5 | - | -
rxn00832: IMP 1,2-hydrolase (decyclizing) | H2O + IMP ⇌ FAICAR | cytosol | 3.5.4.10 | - | -
rxn01985: Deoxyinosine:orthophosphate ribosyltransferase | Phosphate + H+ + Deoxyinosine ⇌ HYXN + deoxyribose-1-phosphate | cytosol | 2.4.2.1, 2.4.2.4 | - | -
rxn00132: Adenosine 5'-monophosphate phosphohydrolase | H2O + AMP → Phosphate + H+ + Adenosine | cytosol | 3.1.3.5, 3.1.3.5 | - | -
rxn00301: Guanosine 5'-triphosphate pyrophosphohydrolase | H2O + GTP → PPi + GMP | cytosol | 3.6.1.8, 3.6.1.19 | - | -
rxn00303: ATP:GTP 3'-pyrophosphotransferase | ATP + GTP → AMP + Guanosine 5'-triphosphate,3'-diphosphate | cytosol | 2.7.6.5 | - | -
rxn02449: Guanosine 3'-diphosphate 5'-triphosphate 5'-phosphohydrolase | H2O + Guanosine 5'-triphosphate,3'-diphosphate → Phosphate + H+ + Guanosine 3',5'-bis(diphosphate) | cytosol | 3.6.1.11, 3.6.1.40 | - | -
rxn00304: GTP:pyruvate O2-phosphotransferase | GDP + Phosphoenolpyruvate → Pyruvate + GTP | cytosol | 2.7.1.40 | - | -
rxn00307: GTP pyrophosphate-lyase (cyclizing) | GTP → PPi + cGMP | cytosol | 4.6.1.1, 4.6.1.2 | - | -
rxn00379: ATP:sulfate adenylyltransferase | ATP + Sulfate + H+ → PPi + APS | cytosol | 2.7.7.4 | - | -
rxn00361: ATP:adenylylsulfate 3'-phosphotransferase | ATP + APS → ADP + 3-phosphoadenylylsulfate | cytosol | 2.7.1.25 | - | -
rxn00514: Inosine 5'-triphosphate pyrophosphohydrolase | H2O + ITP → PPi + IMP | cytosol | 3.6.1.8, 3.6.1.19 | - | -
rxn00790: 5-Phosphoribosylamine:pyrophosphate phosphoribosyltransferase | H2O + L-Glutamine + PRPP → PPi + L-Glutamate + 5-Phosphoribosylamine | cytosol | 2.4.2.14 | - | -
rxn02895: 5-Phospho-D-ribosylamine:glycine ligase (ADP-forming) | ATP + Glycine + 5-Phosphoribosylamine → ADP + Phosphate + H+ + GAR | cytosol | 6.3.4.13 | - | -
rxn03004: 10-Formyltetrahydrofolate:5'-phosphoribosylglycinamide | 10-Formyltetrahydrofolate + GAR → H+ + Tetrahydrofolate + N-Formyl-GAR | cytosol | 2.1.2.2 | - | -
rxn03084: 5'-Phosphoribosylformylglycinamide:L-glutamine amido-ligase | H2O + ATP + L-Glutamine + N-Formyl-GAR → ADP + Phosphate + L-Glutamate + H+ + 5'-Phosphoribosylformylglycinamidine | cytosol | 6.3.5.3 | - | -
rxn02937: 2-(Formamido)-N1-(5-phosphoribosyl)acetamidine cyclo-ligase | ATP + 5'-Phosphoribosylformylglycinamidine ⇌ ADP + Phosphate + H+ + AIR | cytosol | 6.3.3.1 | - | -
rxn00800: N6-(1,2-Dicarboxyethyl)AMP AMP-lyase | Adenylosuccinate ⇌ AMP + Fumarate | cytosol | 4.3.2.2 | - | -
rxn03136: 1-(5'-Phosphoribosyl)-5-amino-4-(N-succinocarboxamide)-imidazole | SAICAR ⇌ Fumarate + AICAR | cytosol | 4.3.2.2 | - | -
rxn03137: 10-Formyltetrahydrofolate:5'-phosphoribosyl-5-amino-4- | 10-Formyltetrahydrofolate + AICAR → Tetrahydrofolate + FAICAR | cytosol | 2.1.2.3 | - | -
rxn01962: XTP pyrophosphohydrolase | H2O + XTP → PPi + XMP | cytosol | 3.6.1.19 | - | -
rxn02518: 2'-Deoxyinosine-5'-triphosphate pyrophosphohydrolase | H2O + dITP → PPi + dIMP | cytosol | 3.6.1.19 | - | -
rxn02521: 2',3'-Cyclic AMP 3'-nucleotidohydrolase | H2O + 2',3'-Cyclic AMP → 3'-AMP | cytosol | 3.1.4.16 | - | -
rxn01139: 3'-Adenosine monophosphate phosphohydrolase | H2O + 3'-AMP → Phosphate + H+ + Adenosine | cytosol | 3.1.3.6 | - | -
rxn03039: 1-(5'-Phosphoribosyl)-5-amino-4-imidazolecarboxamide:pyrophosphate | PRPP + 5-Amino-4-imidazolecarboxyamide → PPi + AICAR | cytosol | 2.4.2.7 | - | -
rxn03147: 1-(5-Phosphoribosyl)-5-amino-4-carboxyimidazole:L-aspartate ligase | ATP + L-Aspartate + 5'-Phosphoribosyl-4-carboxy-5-aminoimidazole → ADP + Phosphate + 2 H+ + SAICAR | cytosol | 6.3.2.6 | - | -
rxn03483: 2',3'-Cyclic GMP 3'-nucleotidohydrolase | H2O + 2',3'-Cyclic GMP → Gp | cytosol | 3.1.4.16 | - | -
rxn01549: Guanosine 3'-phosphate phosphohydrolase | H2O + Gp → Phosphate + H+ + Guanosine | cytosol | 3.1.3.6 | - | -
rxn05233: Ribonucleotide reductase: GDP | GDP + trdrd → H2O + dGDP + trdox | cytosol | 1.17.4.1 | - | -
rxn01354: dATP:pyruvate O2-phosphotransferase | Phosphoenolpyruvate + dGDP → Pyruvate + dGTP | cytosol | 2.7.1.40 | - | -
rxn01351: 2'-Deoxyguanosine 5'-triphosphate pyrophosphohydrolase | H2O + dGTP → PPi + dGMP | cytosol | 3.6.1.19 | - | -
rxn01445: 2'-Deoxyguanosine 5'-monophosphate phosphohydrolase | H2O + dGMP → Phosphate + H+ + Deoxyguanosine | cytosol | 3.1.3.5, 3.1.3.5 | - | -
rxn01352: dGTP triphosphohydrolase | H+ + Deoxyguanosine + Triphosphate → H2O + dGTP | cytosol | 3.1.5.1 | - | -
rxn01509: ATP:(d)GMP phosphotransferase | ATP + dGMP ⇌ ADP + dGDP | cytosol | 2.7.4.12, 2.7.4.8 | - | -
rxn05234: Ribonucleotide reductase: GTP | GTP + trdrd → H2O + dGTP + trdox | cytosol | 1.17.4.2 | - | -